A KEGG organism pathway
Organism: Mycobacterium basiliense (Prokaryotes > Bacteria > Actinomycetota > Mycobacterium)
The steps and any description are KEGG's general ones. This genome's genes are matched to them by orthology.

Reactions:
  dTDP-glucose => dTDP-4-oxo-6-deoxy-D-glucose. dTDP-glucose <=> dTDP-4-oxo-6-deoxy-D-glucose + H2O (R06513, EC 4.2.1.46). Catalysed by dTDP-glucose 4,6-dehydratase: rmlB (MB901379_00944), rfbB (MB901379_03461).

Other genes on the map:
  MB901379_01065: Putative epoxidase LasC [K16431; EC 1.14.19.-]
  MB901379_00113: glycosyltransferase, MGT family [K16444; EC 2.4.1.310]

Name of this pathway: Biosynthesis of vancomycin group antibiotics - Mycobacterium basiliense
KEGG pathway mbai01055
Class: Metabolism > Metabolism of terpenoids and polyketides
